# Helicobacter pylori B128

Carbohydrate-active enzymes of this genome, by CAZy family (locus or protein name [GenBank protein]).
Taxonomy ID: 544406
Lineage: cellular organisms; Bacteria; Pseudomonadati; Campylobacterota; Epsilonproteobacteria; Campylobacterales; Helicobacteraceae; Helicobacter; Helicobacter pylori
Glycoside Hydrolases (GH) in 3 proteins; GlycosylTransferases (GT) in 25 proteins; Carbohydrate Esterases (CE) in 1 proteins; Carbohydrate-Binding Modules (CBM) in 1 proteins

GH23
  CV725_05740 [QDY56631.1]
GH23+CBM50
  CV725_07915 [QDY56984.1]
GH33
  CV725_06075 [QDY56694.1]
GT2
  CV725_02760 [QDY56096.1]
GT4
  CV725_02270 [QDY56016.1]
GT8
  CV725_03300 (fragment) [QDY56196.1]
  CV725_07555 [QDY56927.1]
  CV725_03295 (fragment) [QDY56195.1]
  CV725_01900 [QDY55953.1]
  CV725_03060 [QDY56150.1]
GT9
  CV725_03660 (WaaC) [QDY56257.1]
  CV725_04525 [QDY56417.1]
  CV725_01435 (WaaF) [QDY55869.1]
  CV725_00915 [QDY55781.1]
GT10
  CV725_05710 [QDY56625.1]
GT11
  CV725_02715 (fragment) [QDY56087.1]
  CV725_02720 (fragment) [QDY56088.1]
GT19
  CV725_04645 [QDY56438.1]
GT25
  CV725_05880 [QDY56659.1]
  CV725_05875 (fragment) [QDY56658.1]
  CV725_04845 [QDY56475.1]
  CV725_04955 [QDY56495.1]
GT28
  CV725_01620 (MurG) [QDY55904.1]
GT30
  CV725_06980 [QDY56844.1]
GT51
  CV725_05985 [QDY56678.1]
GT119
  CV725_05265 [QDY57075.1]
  CV725_07975 [QDY56996.1]
GT121
  CV725_04285 [QDY56374.1]
CE11
  CV725_04215 [QDY56362.1]